ATP-dependent chromatin remodeling - Antennarius striatus (striated frogfish)
KEGG pathway astr03082
Organism: Antennarius striatus (striated frogfish) (Eukaryotes > Animals > Fishes > other Teleostei)
Derived from the reference map by orthology, which does not show that the pathway is active here.
Class: Genetic Information Processing > Chromosome

## Genes
- pole3 (137598388): (RefSeq) DNA polymerase epsilon subunit 3 [K02326; EC 2.7.7.7]
- ruvbl1 (137595077): (RefSeq) ruvB-like 1 [K04499; EC 5.6.2.4]
- 137595322: ruvB-like 1 isoform X1 [K04499; EC 5.6.2.4]
- uchl5 (137598894): (RefSeq) ubiquitin carboxyl-terminal hydrolase isozyme L5 isoform X1 [K05610; EC 3.4.19.12]
- 137593005: actin, non-muscle 6.2 [K05692]
- 137607319: probable histone deacetylase 1-B [K06067; EC 3.5.1.98]
- 137610683: probable histone deacetylase 1-B isoform X1 [K06067; EC 3.5.1.98]
- 137613116: histone deacetylase 2 [K06067; EC 3.5.1.98]
- trrap (137588311): transformation/transcription domain-associated protein [K08874]
- yy1a (137610931): transcription factor YY [K09201]
- yy1b (137613407): transcription factor YY [K09201]
- 137597007: histone-binding protein RBBP7 isoform X1 [K10752]
- ep400 (137593242): E1A-binding protein p400 [K11320; EC 5.6.2.-]
- brd8b (137602818): bromodomain-containing protein 8 [K11321]
- 137606227: bromodomain-containing protein 8 [K11321]
- epc2 (137604675): enhancer of polycomb-like protein [K11322]
- 137611987: enhancer of polycomb-like protein [K11322]
- epc1a (137614174): enhancer of polycomb-like protein [K11322]
- dmap1 (137598622): DNA methyltransferase 1-associated protein 1 [K11324]
- ruvbl2 (137606186): (RefSeq) ruvB-like 2 [K11338; EC 5.6.2.3]
- 137592514: mortality factor 4-like protein 1 [K11339]
- morf4l1 (137594022): mortality factor 4-like protein 1 [K11339]
- actl6a (137599386): actin-like protein 6A [K11340]
- yeats4 (137589419): YEATS domain-containing protein 4 [K11341]
- meaf6 (137606976): chromatin modification-related protein EAF6 [K11344]
- mbd2 (137608069): methyl-CpG-binding domain protein 2 [K11590]
- smarca2 (137592061): SWI/SNF-related matrix-associated actin-dependent regulator of chromatin subfamily A member 2/4 [K11647; EC 5.6.2.-]
- 137600217: SWI/SNF-related matrix-associated actin-dependent regulator of chromatin subfamily A member 2/4 [K11647; EC 5.6.2.-]
- smarca4a (137609278): SWI/SNF-related matrix-associated actin-dependent regulator of chromatin subfamily A member 2/4 [K11647; EC 5.6.2.-]
- smarcb1a (137592602): SWI/SNF-related matrix-associated actin-dependent regulator of chromatin subfamily B member 1 [K11648]
- 137608978: SWI/SNF-related matrix-associated actin-dependent regulator of chromatin subfamily B member 1 [K11648]
- smarcc2 (137594971): SWI/SNF-related matrix-associated actin-dependent regulator of chromatin subfamily C [K11649]
- smarcc1a (137601183): SWI/SNF-related matrix-associated actin-dependent regulator of chromatin subfamily C [K11649]
- smarcc1b (137606989): SWI/SNF-related matrix-associated actin-dependent regulator of chromatin subfamily C [K11649]
- smarcd3b (137587636): SWI/SNF-related matrix-associated actin-dependent regulator of chromatin subfamily D [K11650]
- smarcd2 (137588526): SWI/SNF-related matrix-associated actin-dependent regulator of chromatin subfamily D [K11650]
- smarcd1 (137595965): SWI/SNF-related matrix-associated actin-dependent regulator of chromatin subfamily D [K11650]
- arid1aa (137601111): AT-rich interactive domain-containing protein 1 [K11653]
- arid1ab (137607129): AT-rich interactive domain-containing protein 1 [K11653]
- 137610611: AT-rich interactive domain-containing protein 1 [K11653]
- 137613423: AT-rich interactive domain-containing protein 1 [K11653]
- smarca5 (137600156): SWI/SNF-related matrix-associated actin-dependent regulator of chromatin subfamily A member 5 [K11654; EC 5.6.2.-]
- baz1a (137610835): bromodomain adjacent to zinc finger domain protein 1A [K11655]
- chrac1 (137607552): chromatin accessibility complex protein 1 [K11656]
- rsf1a (137596547): remodeling and spacing factor 1 [K11657]
- rsf1b.1 (137606387): remodeling and spacing factor 1 [K11657]
- baz1b (137596858): bromodomain adjacent to zinc finger domain protein 1B [K11658]
- mta3 (137588509): metastasis-associated protein MTA [K11660]
- mta2 (137590294): metastasis-associated protein MTA [K11660]
- mta1 (137610695): metastasis-associated protein MTA [K11660]
- srcap (137588922): helicase SRCAP/SWR1 [K11661; EC 5.6.2.-]
- actr6 (137594254): actin-related protein 6 [K11662]
- znhit1 (137590243): zinc finger HIT domain-containing protein 1 [K11663]
- ino80 (137612977): chromatin-remodeling ATPase INO80 [K11665; EC 5.6.2.-]
- ino80c (137601782): INO80 complex subunit C [K11667]
- ino80da (137604577): INO80 complex subunit D [K11668]
- nfrkb (137606666): nuclear factor related to kappa-B-binding protein [K11671]
- actr5 (137612034): actin-related protein 5 [K11672]
- actr8 (137611767): actin-related protein 8 [K11673]
- mcrs1 (137595391): microspherule protein 1 [K11674]
- 137594786: protein polybromo-1 [K11757]
- pbrm1l (137594920): protein polybromo-1 [K11757]
- arid2 (137589469): AT-rich interactive domain-containing protein 2 [K11765]
- dpf2l (137602509): zinc finger protein ubi-d4 [K13196]
- dpf2 (137605869): zinc finger protein ubi-d4 [K13196]
- baz2a (137603398): bromodomain adjacent to zinc finger domain protein 2A [K15224]
- ss18 (137612513): protein SSXT [K15623]
- 137612651: protein SSXT [K15623]
- brd9 (137601524): bromodomain-containing protein 9 [K22184]
- phf10 (137592634): BRG1-associated factor 45A [K22197]
- dpf1 (137596921): zinc finger protein neuro-d4/cer-d4 [K22198]
- 137610800: zinc finger protein neuro-d4/cer-d4 [K22198]
- dpf3 (137613030): zinc finger protein neuro-d4/cer-d4 [K22198]
- gatad2ab (137598597): transcriptional repressor p66 [K23194]
- gatad2b (137607251): transcriptional repressor p66 [K23194]
- 137611938: transcriptional repressor p66 [K23194]
- phf6 (137602765): PHD finger protein 6 [K23310]
- bcl7bb (137596897): B-cell CLL/lymphoma 7 protein [K25605]
- bcl7a (137608922): B-cell CLL/lymphoma 7 protein [K25605]
- 137596280: BRD4-interacting chromatin-remodeling complex-associated protein [K25612]
- cecr2 (137594561): cat eye syndrome critical region protein 2 [K25830]
- 137608589: cyclin-dependent kinase 2-associated protein 1 [K26454]
